Biosynthesis of unsaturated fatty acids - Bifidobacterium coryneforme
KEGG pathway bcor01040
Organism: Bifidobacterium coryneforme (Prokaryotes > Bacteria > Actinomycetota > Bifidobacterium)
The steps and any description are KEGG's general ones. This genome's genes are matched to them by orthology.
Class: Metabolism > Lipid metabolism

[Reactions]
- Palmitoyl-CoA => Hexadecanoic acid. Palmitoyl-CoA + H2O <=> CoA + Hexadecanoic acid (R01274, EC 3.1.2.2, 3.1.2.20, 3.1.2.-). Catalysed by acyl-CoA thioesterase I: BCOR_0883; acyl-CoA thioesterase II: BCOR_1075.
